L-arginine biosynthesis in Acinetobacter amyesii

Class: Amino-acid biosynthesis. Proteins placed by automatic annotation (unreviewed entries).

Sub-pathway: N(2)-acetyl-L-ornithine from L-glutamate
Step 1 of 4: amino-acid N-acetyltransferase (EC 2.3.1.1). Genes: argA (B1202_11040, A0A1T1GWI0)
  L-glutamate + acetyl-CoA = N-acetyl-L-glutamate + CoA + H(+) [RHEA:24292]
Step 1 of 4: amino-acid N-acetyltransferase (EC 2.3.1.1); glutamate N-acetyltransferase (EC 2.3.1.35). Genes: argJ (B1202_13930, A0A1T1GRW3)
  L-glutamate + acetyl-CoA = N-acetyl-L-glutamate + CoA + H(+) [RHEA:24292]
  N(2)-acetyl-L-ornithine + L-glutamate = N-acetyl-L-glutamate + L-ornithine [RHEA:15349]
Step 2 of 4: acetylglutamate kinase (EC 2.7.2.8). Genes: argB (B1202_07965, A0A1T1H156)
  N-acetyl-L-glutamate + ATP = N-acetyl-L-glutamyl 5-phosphate + ADP [RHEA:14629]
Step 3 of 4: N-acetyl-gamma-glutamyl-phosphate reductase (EC 1.2.1.38). Genes: argC (B1202_00870, A0A1T1H612)
  N-acetyl-L-glutamate 5-semialdehyde + phosphate + NADP(+) = N-acetyl-L-glutamyl 5-phosphate + NADPH + H(+) [RHEA:21588]
Step 4 of 4: acetylornithine transaminase (EC 2.6.1.11). Genes: argD (B1202_08660, A0A1T1GYM1)
  N(2)-acetyl-L-ornithine + 2-oxoglutarate = N-acetyl-L-glutamate 5-semialdehyde + L-glutamate [RHEA:18049]

Sub-pathway: carbamoyl phosphate from bicarbonate
Step 1 of 1: carbamoyl-phosphate synthase (glutamine-hydrolyzing) (EC 6.3.5.5). Genes: carA (B1202_14640, A0A1T1GQU6)
  hydrogencarbonate + L-glutamine + 2 ATP + H2O = carbamoyl phosphate + L-glutamate + 2 ADP + phosphate + 2 H(+) [RHEA:18633]
  L-glutamine + H2O = L-glutamate + NH4(+) [RHEA:15889]
Step 1 of 1: carbamoyl-phosphate synthase (glutamine-hydrolyzing) (EC 6.3.5.5); carbamoyl-phosphate synthase (ammonia) (EC 6.3.4.16). Genes: carB (B1202_14645, A0A1T1GQV5)
  hydrogencarbonate + L-glutamine + 2 ATP + H2O = carbamoyl phosphate + L-glutamate + 2 ADP + phosphate + 2 H(+) [RHEA:18633]
  hydrogencarbonate + NH4(+) + 2 ATP = carbamoyl phosphate + 2 ADP + phosphate + 2 H(+) [RHEA:18029]

Sub-pathway: L-arginine from L-ornithine and carbamoyl phosphate
Step 2 of 3: argininosuccinate synthase (EC 6.3.4.5). Genes: argG (B1202_03295, A0A1T1H7B0)
  L-citrulline + L-aspartate + ATP = 2-(N(omega)-L-arginino)succinate + AMP + diphosphate + H(+) [RHEA:10932]
Step 3 of 3: argininosuccinate lyase (EC 4.3.2.1). Genes: argH (B1202_10065, A0A1T1GWZ5)
  2-(N(omega)-L-arginino)succinate = fumarate + L-arginine [RHEA:24020]
